Fatty acid biosynthesis in Lysinibacillus fusiformis ZC1
Subsystem of AGORA2 Lysinibacillus fusiformis ZC1, a genome-scale metabolic model of Lysinibacillus fusiformis ZC1, version 2.01. It holds 3 reactions and 4 genes.
Reactions are grouped by the subsystem they have in other AGORA2 strains.

1. 3-Hydroxy-OPC4-CoA :NAD+ Oxidoreductase
   3-Hydroxy-OPC4-CoA + NAD+ <-> 3-Oxo-OPC4-CoA + H+ + NADH  (cytoplasm)
   Genes: WP_004228219.1 or BFZC1_RS09290 or BFZC1_RS20190 or BFZC1_RS09205

2. 3-Hydroxy-OPC6-CoA:NAD+ Oxidoreductase
   3-Hydroxy-OPC6-CoA + NAD+ <-> 3-Oxo-OPC6-CoA + H+ + NADH  (cytoplasm)
   Genes: BFZC1_RS20190 or BFZC1_RS09205 or BFZC1_RS09290 or WP_004228219.1

3. 3-Hydroxy-OPC8-CoA:NAD+ Oxidoreductase
   3-Hydroxy-OPC8-CoA + NAD+ <-> 3-Oxo-OPC8-CoA + H+ + NADH  (cytoplasm)
   Genes: WP_004228219.1 or BFZC1_RS09290 or BFZC1_RS09205 or BFZC1_RS20190